# Protein modification > glycosylation > N-linked glycosylation > dolichol-phosphate-glucose synthase (ALG5)

Organism: Vanilla planifolia
Source: MapMan bin assignment (PLAZA 5.0)

Genes assigned to this bin (1):
- HPP92_020200

Identifier: 18.1.1.3
Parent bin: Protein modification > glycosylation > N-linked glycosylation
